Organism: Homo sapiens
Evidence: text mining, prediction, high-throughput screens or automatic expansion of pathway diagrams; not curated as such by hand

Text-mined or predicted regulation:
1. Transcription factors without a cited paper, each regulates transcription of [this gene product]: CBX2 [ReMap, DoRothEA confidence D]; CEBPA, E2F1, EGR1, FOXA1, HNF4A [PAZAR, DoRothEA confidence D]; PRDM14 [PAZAR, ReMap, DoRothEA confidence B]; SUZ12 [ENCODE-proximal]; TFAP2C [ARACNe-GTEx, PAZAR, DoRothEA confidence D]

Target: RSPO1
Identifier: Q2MKA7
Protein name: R-spondin-1